MapMan bin: protein > targeting;PS > lightreaction > photosystem II
Species: Chlamydomonas reinhardtii
Database: MapMan bin assignment (MapMan 3, JGI v5.5)
Parent bin: protein > targeting;PS > lightreaction

Genes assigned to this bin (1):
- CHLRE_13g562850v5 (uncharacterized protein)
